Organism: Lapillicoccus jejuensis. Proteins placed by automatic annotation (unreviewed entries).

Sub-pathway: UMP from uracil
Step 1 of 1: uracil phosphoribosyltransferase (EC 2.4.2.9). Genes: upp (FB458_1087, A0A542DY79)
  UMP + diphosphate = 5-phospho-alpha-D-ribose 1-diphosphate + uracil [RHEA:13017]

Pathway: UMP biosynthesis via salvage pathway (pyrimidine metabolism) in Lapillicoccus jejuensis.
